Cytoskeleton organisation > microtubular network > microtubule Tubulin heterodimer formation > gamma-Tubulin Ring Complex (gamma-TuRC) > component GCP4
Cucumis sativus, MapMan bin assignment (MapMan store resource 536)

Identifier: 20.1.2.1.4
Parent bin: Cytoskeleton organisation > microtubular network > microtubule Tubulin heterodimer formation > gamma-Tubulin Ring Complex (gamma-TuRC)

Genes assigned to this bin (1):
- csav3_1g043050
